Organism: Glycine soja
Source: PlantRegMap
Method: promoter scan with the factor's binding motif, no further support

Genes with the motif in their promoter (642):
glysoja_000083, glysoja_000084, glysoja_000305, glysoja_000366, glysoja_000464, glysoja_000726, glysoja_000737, glysoja_000796, glysoja_000983, glysoja_001023, glysoja_001055, glysoja_001186, glysoja_001262, glysoja_001293, glysoja_001411, glysoja_001793, glysoja_001804, glysoja_001902, glysoja_001993, glysoja_002008, glysoja_002053, glysoja_002058, glysoja_002185, glysoja_002200, glysoja_002205,
glysoja_002263, glysoja_002333, glysoja_002345, glysoja_002367, glysoja_002386, glysoja_002467, glysoja_002524, glysoja_002528, glysoja_002600, glysoja_002761, glysoja_002785, glysoja_003248, glysoja_003439, glysoja_003467, glysoja_003543, glysoja_003756, glysoja_003831, glysoja_003881, glysoja_003891, glysoja_003914, glysoja_004042, glysoja_004158, glysoja_004260, glysoja_004313, glysoja_004363,
glysoja_004380, glysoja_004415, glysoja_004420, glysoja_004740, glysoja_004752, glysoja_004776, glysoja_004802, glysoja_004927, glysoja_004982, glysoja_005035, glysoja_005221, glysoja_005294, glysoja_005356, glysoja_005481, glysoja_005510, glysoja_005627, glysoja_005633, glysoja_005679, glysoja_005705, glysoja_005878, glysoja_005879, glysoja_005992, glysoja_006012, glysoja_006017, glysoja_006344,
glysoja_006496, glysoja_006597, glysoja_006644, glysoja_006689, glysoja_006752, glysoja_006795, glysoja_006834, glysoja_006859, glysoja_006905, glysoja_006906, glysoja_006920, glysoja_007021, glysoja_007137, glysoja_007179, glysoja_007242, glysoja_007265, glysoja_007501, glysoja_007505, glysoja_007525, glysoja_007619, glysoja_007622, glysoja_007659, glysoja_007723, glysoja_007819, glysoja_007838,
glysoja_007874, glysoja_007877, glysoja_007891, glysoja_008013, glysoja_008174, glysoja_008244, glysoja_008376, glysoja_008412, glysoja_008449, glysoja_008482, glysoja_008501, glysoja_008511, glysoja_008546, glysoja_008600, glysoja_008692, glysoja_008714, glysoja_008715, glysoja_008721, glysoja_008833, glysoja_008878, glysoja_008939, glysoja_008978, glysoja_009146, glysoja_009197, glysoja_009209,
glysoja_009214, glysoja_009328, glysoja_009395, glysoja_009402, glysoja_009482, glysoja_009507, glysoja_009550, glysoja_009575, glysoja_009616, glysoja_009690, glysoja_009741, glysoja_009773, glysoja_009824, glysoja_009837, glysoja_009873, glysoja_009901, glysoja_009965, glysoja_009991, glysoja_010083, glysoja_010143, glysoja_010214, glysoja_010215, glysoja_010236, glysoja_010348, glysoja_010421,
glysoja_010452, glysoja_010464, glysoja_010469, glysoja_010498, glysoja_010515, glysoja_010729, glysoja_010835, glysoja_010839, glysoja_010906, glysoja_010942, glysoja_011297, glysoja_011332, glysoja_011348, glysoja_011370, glysoja_011460, glysoja_011555, glysoja_011781, glysoja_011876, glysoja_011889, glysoja_012044, glysoja_012076, glysoja_012287, glysoja_012328, glysoja_012359, glysoja_012394,
glysoja_012450, glysoja_012534, glysoja_012633, glysoja_012635, glysoja_012639, glysoja_012734, glysoja_012773, glysoja_012789, glysoja_012793, glysoja_012794, glysoja_012822, glysoja_012940, glysoja_013002, glysoja_013011, glysoja_013021, glysoja_013087, glysoja_013410, glysoja_013455, glysoja_013753, glysoja_013868, glysoja_013898, glysoja_013956, glysoja_014084, glysoja_014312, glysoja_014344,
glysoja_014408, glysoja_014424, glysoja_014640, glysoja_014657, glysoja_014686, glysoja_014826, glysoja_014828, glysoja_014861, glysoja_015081, glysoja_015087, glysoja_015263, glysoja_015326, glysoja_015351, glysoja_015430, glysoja_015699, glysoja_015759, glysoja_016077, glysoja_016220, glysoja_016241, glysoja_016326, glysoja_016387, glysoja_016393, glysoja_016448, glysoja_016606, glysoja_016608,
glysoja_016629, glysoja_016654, glysoja_016763, glysoja_016853, glysoja_016868, glysoja_016956, glysoja_016957, glysoja_017013, glysoja_017064, glysoja_017085, glysoja_017113, glysoja_017139, glysoja_017282, glysoja_017465, glysoja_017510, glysoja_017527, glysoja_017704, glysoja_017726, glysoja_017796, glysoja_017823, glysoja_017827, glysoja_017854, glysoja_017938, glysoja_017994, glysoja_018016,
glysoja_018103, glysoja_018304, glysoja_018337, glysoja_018508, glysoja_018587, glysoja_018679, glysoja_018882, glysoja_018888, glysoja_018968, glysoja_019005, glysoja_019007, glysoja_019032, glysoja_019276, glysoja_019503, glysoja_019650, glysoja_019655, glysoja_019668, glysoja_019976, glysoja_019999, glysoja_020085, glysoja_020154, glysoja_020394, glysoja_020405, glysoja_020417, glysoja_020660,
glysoja_020712, glysoja_020801, glysoja_020851, glysoja_020852, glysoja_020919, glysoja_020921, glysoja_020937, glysoja_021016, glysoja_021040, glysoja_021182, glysoja_021183, glysoja_021401, glysoja_021447, glysoja_021517, glysoja_021529, glysoja_021533, glysoja_021725, glysoja_021749, glysoja_021915, glysoja_022040, glysoja_022164, glysoja_022237, glysoja_022262, glysoja_022421, glysoja_022501,
glysoja_022712, glysoja_023060, glysoja_023102, glysoja_023150, glysoja_023313, glysoja_023384, glysoja_023474, glysoja_023566, glysoja_023604, glysoja_023634, glysoja_023662, glysoja_023668, glysoja_023722, glysoja_024033, glysoja_024074, glysoja_024220, glysoja_024323, glysoja_024350, glysoja_024453, glysoja_024508, glysoja_024554, glysoja_024555, glysoja_024569, glysoja_024635, glysoja_024710,
glysoja_024754, glysoja_024882, glysoja_024958, glysoja_024968, glysoja_025207, glysoja_025376, glysoja_025390, glysoja_025448, glysoja_025536, glysoja_025556, glysoja_025609, glysoja_025628, glysoja_025652, glysoja_025827, glysoja_025858, glysoja_025896, glysoja_025913, glysoja_025914, glysoja_025924, glysoja_026127, glysoja_026139, glysoja_026223, glysoja_026339, glysoja_026364, glysoja_026393,
glysoja_026632, glysoja_026722, glysoja_026725, glysoja_026797, glysoja_026806, glysoja_026968, glysoja_027030, glysoja_027061, glysoja_027096, glysoja_027139, glysoja_027267, glysoja_027293, glysoja_027309, glysoja_027312, glysoja_027332, glysoja_027483, glysoja_027504, glysoja_027834, glysoja_028022, glysoja_028148, glysoja_028157, glysoja_028193, glysoja_028196, glysoja_028299, glysoja_028379,
glysoja_028435, glysoja_028529, glysoja_028820, glysoja_028859, glysoja_029086, glysoja_029112, glysoja_029139, glysoja_029198, glysoja_029235, glysoja_029347, glysoja_029603, glysoja_029854, glysoja_029903, glysoja_029957, glysoja_029991, glysoja_030111, glysoja_030321, glysoja_030340, glysoja_030409, glysoja_030533, glysoja_030682, glysoja_030734, glysoja_030755, glysoja_030824, glysoja_030825,
glysoja_030827, glysoja_030899, glysoja_031359, glysoja_031445, glysoja_031498, glysoja_031604, glysoja_031606, glysoja_031624, glysoja_031635, glysoja_031770, glysoja_031792, glysoja_031794, glysoja_031910, glysoja_032097, glysoja_032139, glysoja_032149, glysoja_032151, glysoja_032224, glysoja_032366, glysoja_032370, glysoja_032407, glysoja_032462, glysoja_032488, glysoja_032502, glysoja_032610,
glysoja_032614, glysoja_032653, glysoja_032664, glysoja_032743, glysoja_032908, glysoja_033153, glysoja_033253, glysoja_033351, glysoja_033356, glysoja_033450, glysoja_033543, glysoja_033753, glysoja_033862, glysoja_034021, glysoja_034170, glysoja_034192, glysoja_034295, glysoja_034457, glysoja_034728, glysoja_034739, glysoja_034852, glysoja_034973, glysoja_034979, glysoja_035072, glysoja_035200,
glysoja_035277, glysoja_035322, glysoja_035326, glysoja_035594, glysoja_035708, glysoja_035722, glysoja_035775, glysoja_035780, glysoja_035858, glysoja_035888, glysoja_036016, glysoja_036113, glysoja_036206, glysoja_036400, glysoja_036439, glysoja_036472, glysoja_036483, glysoja_036516, glysoja_036532, glysoja_036553, glysoja_036617, glysoja_036677, glysoja_036686, glysoja_036757, glysoja_036851,
glysoja_036929, glysoja_037088, glysoja_037137, glysoja_037317, glysoja_037408, glysoja_037463, glysoja_037558, glysoja_037603, glysoja_037731, glysoja_037843, glysoja_038206, glysoja_038370, glysoja_038375, glysoja_038423, glysoja_038459, glysoja_038481, glysoja_038483, glysoja_038506, glysoja_038757, glysoja_038823, glysoja_038825, glysoja_038847, glysoja_039048, glysoja_039062, glysoja_039178,
glysoja_039233, glysoja_039363, glysoja_039450, glysoja_039478, glysoja_039544, glysoja_039642, glysoja_039656, glysoja_039708, glysoja_039804, glysoja_039868, glysoja_039916, glysoja_039927, glysoja_039944, glysoja_039980, glysoja_039995, glysoja_040149, glysoja_040242, glysoja_040245, glysoja_040257, glysoja_040292, glysoja_040323, glysoja_040380, glysoja_040381, glysoja_040634, glysoja_040661,
glysoja_040704, glysoja_040741, glysoja_040968, glysoja_040974, glysoja_041105, glysoja_041124, glysoja_041198, glysoja_041233, glysoja_041481, glysoja_041532, glysoja_041575, glysoja_041587, glysoja_041597, glysoja_041643, glysoja_041752, glysoja_041767, glysoja_041931, glysoja_042045, glysoja_042047, glysoja_042077, glysoja_042091, glysoja_042303, glysoja_042352, glysoja_042356, glysoja_042437,
glysoja_042479, glysoja_042527, glysoja_042625, glysoja_042659, glysoja_042711, glysoja_042734, glysoja_042823, glysoja_042894, glysoja_042975, glysoja_043011, glysoja_043045, glysoja_043238, glysoja_043245, glysoja_043253, glysoja_043477, glysoja_043478, glysoja_043587, glysoja_043628, glysoja_043753, glysoja_043796, glysoja_044009, glysoja_044015, glysoja_044167, glysoja_044190, glysoja_044286,
glysoja_044353, glysoja_044514, glysoja_044547, glysoja_044729, glysoja_044851, glysoja_044873, glysoja_044977, glysoja_044992, glysoja_045149, glysoja_045180, glysoja_045312, glysoja_045336, glysoja_045363, glysoja_045381, glysoja_045419, glysoja_045483, glysoja_045535, glysoja_045716, glysoja_045766, glysoja_045975, glysoja_046186, glysoja_046233, glysoja_046281, glysoja_046370, glysoja_046464,
glysoja_046689, glysoja_046730, glysoja_046739, glysoja_046821, glysoja_046822, glysoja_046832, glysoja_046916, glysoja_046945, glysoja_047056, glysoja_047148, glysoja_047304, glysoja_047305, glysoja_047342, glysoja_047419, glysoja_047677, glysoja_047771, glysoja_047782, glysoja_047793, glysoja_047911, glysoja_048164, glysoja_048359, glysoja_048378, glysoja_048495, glysoja_048657, glysoja_048680,
glysoja_048832, glysoja_049153, glysoja_049240, glysoja_049441, glysoja_049442, glysoja_049480, glysoja_049545, glysoja_049708, glysoja_049937, glysoja_049973, glysoja_050190, glysoja_050193, glysoja_050318, glysoja_050319, glysoja_050332, glysoja_050357, glysoja_050399

Regulon: glysoja_036944 targets
